Aromatic Compound degradation in Spirosoma endophyticum DSM 26130
Subsystem of EMBL GEMs Spirosoma endophyticum DSM 26130, a genome-scale metabolic model of Spirosoma endophyticum DSM 26130. It holds 4 reactions and 3 genes.
The model file names no subsystems; reactions are grouped by the subsystem or pathway that their identifiers have in BiGG, VMH, KEGG or MetaCyc, so a group may be only a fragment of its pathway.

reaction | equation | compartment | EC | gene rule | PMID
Benzoylsuccinyl-CoA thiolase | CoA + 4 H+ + O-Succinylbenzoyl-CoA <=> Succinyl-CoA + Benzoyl-CoA | cytosol | - | - | -
Succinyl:4-hydroxybenzoate CoA transferase | 4-Hydroxybenzoate + Succinyl-CoA <=> Succinate + 4 hydroxybenoyl CoA | cytosol | - | - | -
4-hydroxybenzoylCoA reducatse | 6 H+ + 4 hydroxybenoyl CoA + Ferredoxin (reduced form 4:2) => H2O + Benzoyl-CoA + Ferredoxin (oxidized form 4:2) | cytosol | - | WP_093822481.1 and WP_093822844.1 and WP_093829394.1 | -
P-cresol methylhydroxylase / 4-hydroxybenzyl alcohol dehydrogenase(membrane bound, enzyme) | Menaquinone 8 [cytosol] + 4-Hydroxy-benzyl alcohol [periplasm] => Menaquinol 8 [cytosol] + 4-Hydroxybenzaldehyde [periplasm] | several | - | - | -

Genes: WP_093822481.1, WP_093822844.1, WP_093829394.1